Thiamine diphosphate biosynthesis in Bacillus infantis NRRL B-14911

Class: Cofactor biosynthesis. Proteins placed by automatic annotation (unreviewed entries).

Sub-pathway: 4-methyl-5-(2-phosphoethyl)-thiazole from 5-(2-hydroxyethyl)-4-methylthiazole
Step 1 of 1: hydroxyethylthiazole kinase (EC 2.7.1.50). Genes: thiM (N288_13075, U5LD28)
  5-(2-hydroxyethyl)-4-methylthiazole + ATP = 4-methyl-5-(2-phosphooxyethyl)-thiazole + ADP + H(+) [RHEA:24212]

Sub-pathway: thiamine phosphate from 4-amino-2-methyl-5-diphosphomethylpyrimidine and 4-methyl-5-(2-phosphoethyl)-thiazole
Step 1 of 1: thiamine phosphate synthase (EC 2.5.1.3). Genes: thiE (N288_13065, U5LAQ8)
  2-[(2R,5Z)-2-carboxy-4-methylthiazol-5(2H)-ylidene]ethyl phosphate + 4-amino-2-methyl-5-(diphosphooxymethyl)pyrimidine + 2 H(+) = thiamine phosphate + CO2 + diphosphate [RHEA:47844]
  2-(2-carboxy-4-methylthiazol-5-yl)ethyl phosphate + 4-amino-2-methyl-5-(diphosphooxymethyl)pyrimidine + 2 H(+) = thiamine phosphate + CO2 + diphosphate [RHEA:47848]
  4-methyl-5-(2-phosphooxyethyl)-thiazole + 4-amino-2-methyl-5-(diphosphooxymethyl)pyrimidine + H(+) = thiamine phosphate + diphosphate [RHEA:22328]

Not placed at a step:
Member: glycine oxidase (EC 1.4.3.19). Genes: N288_03130 (U5L4M2)
  glycine + O2 + H2O = glyoxylate + H2O2 + NH4(+) [RHEA:11532]
Member: tRNA uracil 4-sulfurtransferase (EC 2.8.1.4). Genes: thiI (N288_19815, U5LDC2)
  [ThiI sulfur-carrier protein]-S-sulfanyl-L-cysteine + a uridine in tRNA + 2 reduced [2Fe-2S]-[ferredoxin] + ATP + H(+) = [ThiI sulfur-carrier protein]-L-cysteine + a 4-thiouridine in tRNA + 2 oxidized [2Fe-2S]-[ferredoxin] + AMP + diphosphate [RHEA:24176]
  [ThiS sulfur-carrier protein]-C-terminal Gly-Gly-AMP + S-sulfanyl-L-cysteinyl-[cysteine desulfurase] + AH2 = [ThiS sulfur-carrier protein]-C-terminal-Gly-aminoethanethioate + L-cysteinyl-[cysteine desulfurase] + A + AMP + 2 H(+) [RHEA:43340]
Member: phosphomethylpyrimidine synthase (EC 4.1.99.17). Genes: thiC (N288_06750, U5L977)
  5-amino-1-(5-phospho-beta-D-ribosyl)imidazole + S-adenosyl-L-methionine = 4-amino-2-methyl-5-(phosphooxymethyl)pyrimidine + CO + 5'-deoxyadenosine + formate + L-methionine + 3 H(+) [RHEA:24840]
Member: thiazole synthase (EC 2.8.1.10). Genes: thiG (N288_03140, U5L745)
  [ThiS sulfur-carrier protein]-C-terminal-Gly-aminoethanethioate + 2-iminoacetate + 1-deoxy-D-xylulose 5-phosphate = [ThiS sulfur-carrier protein]-C-terminal Gly-Gly + 2-[(2R,5Z)-2-carboxy-4-methylthiazol-5(2H)-ylidene]ethyl phosphate + 2 H2O + H(+) [RHEA:26297]
